# Klebsiella quasipneumoniae KqPF9

Carbohydrate-active enzymes of this genome, by CAZy family (locus or protein name [GenBank protein]).
Taxonomy ID: 1463165
Lineage: cellular organisms; Bacteria; Pseudomonadati; Pseudomonadota; Gammaproteobacteria; Enterobacterales; Enterobacteriaceae; Klebsiella; Klebsiella pneumoniae complex
Glycoside Hydrolases (GH) in 72 proteins; GlycosylTransferases (GT) in 44 proteins; Polysaccharide Lyases (PL) in 1 proteins; Carbohydrate Esterases (CE) in 5 proteins; Carbohydrate-Binding Modules (CBM) in 12 proteins

GH1 (8): I8N79_08840 (AscB) [QPW09357.1]; I8N79_06925 [QPW09003.1]; I8N79_12100 [QPW09936.1]; I8N79_17500 [QPW06258.1]; I8N79_04865 [QPW08623.1]; I8N79_04440 (BglA) [QPW08546.1]; I8N79_05770 [QPW08795.1]; I8N79_05685 [QPW08778.1]
GH2 (4): I8N79_14855 [QPW05768.1]; I8N79_03360 (EbgA) [QPW08350.1]; I8N79_13730 [QPW05561.1]; I8N79_27355 (LacZ) [QPW10505.1]
GH3 (3): I8N79_08880 (BglX) [QPW09365.1]; I8N79_06245 [QPW08880.1]; I8N79_16210 (NagZ) [QPW06014.1]
GH4 (5): I8N79_00075 [QPW07746.1]; I8N79_13370 [QPW05493.1]; I8N79_00445 [QPW07811.1]; I8N79_23705 [QPW07390.1]; I8N79_15290 [QPW05846.1]
GH5+CBM35 (1): I8N79_05680 [QPW08777.1]
GH8 (2): I8N79_01450 [QPW07993.1]; I8N79_01490 (BcsZ) [QPW08001.1]
GH13 (4): I8N79_09750 (AmyA) [QPW09522.1]; I8N79_23025 (TreC) [QPW07264.1]; I8N79_12735 [QPW10054.1]; I8N79_00835 [QPW07885.1]
GH18 (1): I8N79_15460 [QPW05879.1]
GH19 (1): I8N79_07900 [QPW09173.1]
GH23 (6): I8N79_21990 (SltY) [QPW07077.1]; I8N79_10380 (EmtA) [QPW09632.1]; I8N79_23990 [QPW07443.1]; I8N79_06640 (MltF) [QPW08950.1]; I8N79_07700 [QPW09138.1]; I8N79_04090 (MltC) [QPW10160.1]
GH23+CBM50+CBM50 (1): I8N79_20760 (MltD) [QPW06853.1]
GH24 (3): I8N79_15750 [QPW05928.1]; I8N79_03590 [QPW08390.1]; I8N79_07605 [QPW09120.1]
GH28 (1): I8N79_06905 [QPW08999.1]
GH31 (2): I8N79_17470 [QPW06253.1]; I8N79_00435 (YicI) [QPW07809.1]
GH32 (2): I8N79_19275 [QPW06576.1]; I8N79_04805 [QPW08612.1]
GH36 (1): I8N79_25175 [QPW07648.1]
GH37 (2): I8N79_01550 [QPW08011.1]; I8N79_10400 [QPW09636.1]
GH39 (1): I8N79_09220 [QPW09427.1]
GH42 (2): I8N79_23195 [QPW07298.1]; I8N79_19705 [QPW06656.1]
GH43 (1): I8N79_21340 [QPW06950.1]
GH43+CBM91 (1): I8N79_22710 [QPW07208.1]
GH53 (1): I8N79_19710 [QPW06657.1]
GH63 (1): I8N79_03335 (YgjK) [QPW08345.1]
GH77 (1): I8N79_01965 (MalQ) [QPW08088.1]
GH78 (1): I8N79_12485 [QPW10008.1]
GH102 (1): I8N79_05225 (MltA) [QPW08690.1]
GH103 (1): I8N79_05870 (MltB) [QPW08813.1]
GH105 (2): I8N79_06895 [QPW08998.1]; I8N79_09915 [QPW09545.1]
GH127 (1): I8N79_00810 [QPW07880.1]
GH186 (2): I8N79_16420 (MdoG) [QPW06051.1]; I8N79_12185 [QPW09952.1]
GHnc (4): I8N79_26320 [QPW10669.1]; I8N79_14960 [QPW05787.1]; I8N79_00840 [QPW07886.1]; I8N79_16255 (YceG) [QPW06022.1]
GT2 (9): I8N79_16415 (MdoH) [QPW06050.1]; I8N79_14825 [QPW05762.1]; I8N79_23660 (PgaC) [QPW07381.1]; I8N79_01480 (BcsA) [QPW07999.1]; I8N79_00630 [QPW07846.1]; I8N79_00695 [QPW07859.1]; I8N79_01430 (BcsA) [QPW07989.1]; I8N79_01665 (ArnC) [QPW08034.1]; I8N79_00620 [QPW07844.1]
GT4 (9): I8N79_00640 [QPW07848.1]; I8N79_09200 [QPW09424.1]; I8N79_09310 [QPW09445.1]; I8N79_00635 [QPW07847.1]; I8N79_09210 [QPW09425.1]; I8N79_09305 [QPW09444.1]; I8N79_09235 [QPW09430.1]; I8N79_09195 [QPW09423.1]; I8N79_09215 [QPW09426.1]
GT4+GT4 (1): I8N79_09300 [QPW09443.1]
GT5 (1): I8N79_01925 (GlgA) [QPW08080.1]
GT9 (5): I8N79_00655 [QPW07851.1]; I8N79_00675 (RfaF) [QPW07855.1]; I8N79_15615 [QPW10291.1]; I8N79_00645 (RfaQ) [QPW07849.1]; I8N79_00670 (RfaC) [QPW07854.1]
GT19 (1): I8N79_20915 (LpxB) [QPW06874.1]
GT20 (1): I8N79_09900 (OtsA) [QPW09542.1]
GT26 (1): I8N79_24720 (RffM) [QPW07567.1]
GT28 (1): I8N79_21440 (MurG) [QPW06970.1]
GT30 (1): I8N79_00625 (WaaA) [QPW07845.1]
GT35 (3): I8N79_01960 (MalP) [QPW08087.1]; I8N79_01930 (GlgP) [QPW08081.1]; I8N79_16750 [QPW06113.1]
GT51 (4): I8N79_02060 (MrcA) [QPW08107.1]; I8N79_02810 (MtgA) [QPW08248.1]; I8N79_06790 (PbpC) [QPW08978.1]; I8N79_21070 (MrcB) [QPW06904.1]
GT56 (1): I8N79_24730 [QPW07569.1]
GT73 (1): I8N79_00665 [QPW07853.1]
GT83 (1): I8N79_01680 (ArnT) [QPW08037.1]
GT119 (2): I8N79_21445 (FtsW) [QPW06971.1]; I8N79_18435 (MrdB) [QPW06416.1]
GT120 (1): I8N79_24725 (WzyE) [QPW07568.1]
GT121 (1): I8N79_00660 [QPW07852.1]
PL22 (1): I8N79_04775 [QPW08606.1]
CE4 (1): I8N79_12985 (PuuE) [QPW10100.1]
CE4+GH153 (1): I8N79_23655 (PgaB) [QPW07380.1]
CE8 (1): I8N79_17810 [QPW06316.1]
CE9 (1): I8N79_18275 (NagA) [QPW06393.1]
CE11 (1): I8N79_21410 (LpxC) [QPW06964.1]
CBM34+GH13 (1): I8N79_20155 (MalZ) [QPW06742.1]
CBM41+CBM48+GH13 (1): I8N79_21085 (PulA) [QPW06906.1]
CBM48+GH13 (2): I8N79_01915 (GlgX) [QPW08078.1]; I8N79_01910 (GlgB) [QPW08077.1]
CBM50 (4): I8N79_10005 (MepM) [QPW09563.1]; I8N79_04510 [QPW08559.1]; I8N79_13265 (LysM) [QPW05478.1]; I8N79_05535 (NlpD) [QPW08750.1]